Vesicle trafficking > Golgi-ER retrograde trafficking
Panicum hallii, MapMan bin assignment (PLAZA 5.0)

Identifier: 22.2
Parent bin: Vesicle trafficking
Child terms with annotated genes: Vesicle trafficking > Golgi-ER retrograde trafficking > Coat protein I (COPI) coatomer machinery (15); Vesicle trafficking > Golgi-ER retrograde trafficking > protein cargo receptor activities (12); Vesicle trafficking > Golgi-ER retrograde trafficking > vesicle tethering (15)

Vesicle trafficking > Golgi-ER retrograde trafficking > Coat protein I (COPI) coatomer machinery (15):
Pahal.8G046200, Pahal.5G102200, Pahal.3G250500, Pahal.5G408100, Pahal.1G083400, Pahal.7G288400, Pahal.4G096400, Pahal.2G067300, Pahal.9G542100, Pahal.9G117300, Pahal.3G056600, Pahal.5G263500, Pahal.5G510600, Pahal.4G329800, Pahal.7G313200

Vesicle trafficking > Golgi-ER retrograde trafficking > protein cargo receptor activities (12):
- Pahal.2G392500
- Pahal.3G204500
- Pahal.3G233900
- Pahal.4G020300
- Pahal.5G441000
- Pahal.6G211000
- Pahal.7G116700
- Pahal.7G174500
- Pahal.8G157100
- Pahal.9G058632
- Pahal.9G196800
- Pahal.9G484500

Vesicle trafficking > Golgi-ER retrograde trafficking > vesicle tethering (15):
Pahal.1G212300, Pahal.3G063700, Pahal.7G173500, Pahal.2G023400, Pahal.4G050200, Pahal.9G547600, Pahal.9G011300, Pahal.3G301200, Pahal.1G396100, Pahal.6G223000, Pahal.8G042401, Pahal.5G137200, Pahal.3G451900, Pahal.2G495200, Pahal.2G319600
